A KEGG organism pathway
Organism: Yoonia algicola (Prokaryotes > Bacteria > Alphaproteobacteria > Yoonia)
The steps and any description are KEGG's general ones. This genome's genes are matched to them by orthology.
Only part of this genome's gene assignments is listed here.

[Reaction sequence 1 (genes listed for only part of it)]
Step 1: Oxaloacetate => Phosphoenolpyruvate. ATP + Oxaloacetate <=> ADP + Phosphoenolpyruvate + CO2 (R00341, EC 4.1.1.49). Catalysed by phosphoenolpyruvate carboxykinase (ATP): AABB28_17435.
Step 2: Phosphoenolpyruvate <=> 2-Phospho-D-glycerate. 2-Phospho-D-glycerate <=> Phosphoenolpyruvate + H2O (R00658, EC 4.2.1.11). Catalysed by enolase 1/2/3: eno (AABB28_03725).
Step 3: 2-Phospho-D-glycerate <=> 3-Phospho-D-glycerate (R01518, EC 5.4.2.12). Catalysed by 2,3-bisphosphoglycerate-independent phosphoglycerate mutase: gpmI (AABB28_16910).
Step 4: 3-Phospho-D-glycerate <=> 3-Phospho-D-glyceroyl phosphate. Reaction R01512.
Step 5: 3-Phospho-D-glyceroyl phosphate <=> D-Glyceraldehyde 3-phosphate. Reaction R01061 or R01063.
Step 6: D-Glyceraldehyde 3-phosphate <=> Glycerone phosphate (R01015, EC 5.3.1.1). Catalysed by triosephosphate isomerase (TIM): tpiA (AABB28_03145).
Step 7: Glycerone phosphate + D-Glyceraldehyde 3-phosphate <=> D-Fructose 1,6-bisphosphate. Reaction R01068.
Step 8: D-Fructose 1,6-bisphosphate => D-Fructose 6-phosphate. D-Fructose 1,6-bisphosphate + H2O <=> D-Fructose 6-phosphate + Orthophosphate (R00762, EC 3.1.3.11). Catalysed by fructose-1,6-bisphosphatase II / sedoheptulose-1,7-bisphosphatase: glpX (AABB28_09220).

[Further reactions]
  alpha-D-Glucose 6-phosphate <=> D-Fructose 6-phosphate (R13199, EC 5.3.1.9). Catalysed by glucose-6-phosphate isomerase: pgi (AABB28_03870).
  Phosphoenolpyruvate => Pyruvate. ATP + Pyruvate <=> ADP + Phosphoenolpyruvate (R00200, EC 2.7.1.40). Catalysed by pyruvate kinase: pyk (AABB28_12230).
  Pyruvate + Thiamin diphosphate => 2-(alpha-Hydroxyethyl)thiamine diphosphate. Pyruvate + Thiamin diphosphate <=> 2-(alpha-Hydroxyethyl)thiamine diphosphate + CO2 (R00014, EC 1.2.4.1). Catalysed by pyruvate dehydrogenase E1 component subunit alpha: pdhA (AABB28_06455).
  2-(alpha-Hydroxyethyl)thiamine diphosphate + Enzyme N6-(lipoyl)lysine <=> [Dihydrolipoyllysine-residue acetyltransferase] S-acetyldihydrolipoyllysine + Thiamin diphosphate (R03270, EC 1.2.4.1). Catalysed by pyruvate dehydrogenase E1 component subunit alpha: pdhA.
  Enzyme N6-(dihydrolipoyl)lysine <=> Enzyme N6-(lipoyl)lysine. Enzyme N6-(dihydrolipoyl)lysine + NAD+ <=> Enzyme N6-(lipoyl)lysine + NADH + H+ (R07618, EC 1.8.1.4). Catalysed by dihydrolipoyl dehydrogenase: lpdA (AABB28_03425), lpdA (AABB28_07610), lpdA (AABB28_11455).
  alpha-D-Glucose 6-phosphate <=> beta-D-Glucose 6-phosphate (R02739, EC 5.3.1.9). Catalysed by glucose-6-phosphate isomerase: pgi.
  alpha-D-Glucose 6-phosphate <=> beta-D-Fructose 6-phosphate (R02740, EC 5.3.1.9). Catalysed by glucose-6-phosphate isomerase: pgi.
  Acetaldehyde <=> Acetate. Acetaldehyde + NAD+ + H2O <=> Acetate + NADH + H+ (R00710, EC 1.2.1.3). Catalysed by aldehyde dehydrogenase (NAD+): AABB28_17210.

The pathway described above: Glycolysis / Gluconeogenesis - Yoonia algicola
KEGG pathway yag00010
Class: Metabolism > Carbohydrate metabolism

[Modules complete in this genome]
  Glycolysis, core module involving three-carbon compounds (M00002)
  Gluconeogenesis, oxaloacetate => fructose-6P (M00003)
  Glycolysis (Embden-Meyerhof pathway), glucose => pyruvate (M00001)
